# Redox homeostasis > glutathione-based redox regulation > glutathione biosynthesis > glutathione synthetase (GS)

Organism: Hordeum vulgare
Source: MapMan bin assignment (PLAZA 5.0)

Genes assigned to this bin (2):
- Horvu_MOREX_5H01G166100
- Horvu_MOREX_7H01G606700

Identifier: 10.3.1.2
Parent bin: Redox homeostasis > glutathione-based redox regulation > glutathione biosynthesis
